Organism: Chitinasiproducens palmae. Proteins placed by automatic annotation (unreviewed entries).

Sub-pathway: N(2)-acetyl-L-ornithine from L-glutamate
Step 1 of 4: amino-acid N-acetyltransferase (EC 2.3.1.1). Genes: argA (SAMN05216551_103139, A0A1H2PM12)
  L-glutamate + acetyl-CoA = N-acetyl-L-glutamate + CoA + H(+) [RHEA:24292]
Step 1 of 4: amino-acid N-acetyltransferase (EC 2.3.1.1); glutamate N-acetyltransferase (EC 2.3.1.35). Genes: argJ (SAMN05216551_108206, A0A1H2PRT3)
  L-glutamate + acetyl-CoA = N-acetyl-L-glutamate + CoA + H(+) [RHEA:24292]
  N(2)-acetyl-L-ornithine + L-glutamate = N-acetyl-L-glutamate + L-ornithine [RHEA:15349]
Step 2 of 4: acetylglutamate kinase (EC 2.7.2.8). Genes: argB (SAMN05216551_11172, A0A1H2PT89)
  N-acetyl-L-glutamate + ATP = N-acetyl-L-glutamyl 5-phosphate + ADP [RHEA:14629]
Step 3 of 4: N-acetyl-gamma-glutamyl-phosphate reductase (EC 1.2.1.38). Genes: argC (SAMN05216551_104318, A0A1H2PNL1)
  N-acetyl-L-glutamate 5-semialdehyde + phosphate + NADP(+) = N-acetyl-L-glutamyl 5-phosphate + NADPH + H(+) [RHEA:21588]
Step 4 of 4: acetylornithine transaminase (EC 2.6.1.11). Genes: argD (SAMN05216551_1089, A0A1H2PR99)
  N(2)-acetyl-L-ornithine + 2-oxoglutarate = N-acetyl-L-glutamate 5-semialdehyde + L-glutamate [RHEA:18049]

Sub-pathway: carbamoyl phosphate from bicarbonate
Step 1 of 1: carbamoyl-phosphate synthase (glutamine-hydrolyzing) (EC 6.3.5.5). Genes: carA (SAMN05216551_114120, A0A1H2PUX7)
  hydrogencarbonate + L-glutamine + 2 ATP + H2O = carbamoyl phosphate + L-glutamate + 2 ADP + phosphate + 2 H(+) [RHEA:18633]
  L-glutamine + H2O = L-glutamate + NH4(+) [RHEA:15889]
Step 1 of 1: carbamoyl-phosphate synthase (glutamine-hydrolyzing) (EC 6.3.5.5); carbamoyl-phosphate synthase (ammonia) (EC 6.3.4.16). Genes: carB (SAMN05216551_114121, A0A1H2PUV5)
  hydrogencarbonate + L-glutamine + 2 ATP + H2O = carbamoyl phosphate + L-glutamate + 2 ADP + phosphate + 2 H(+) [RHEA:18633]
  hydrogencarbonate + NH4(+) + 2 ATP = carbamoyl phosphate + 2 ADP + phosphate + 2 H(+) [RHEA:18029]

Sub-pathway: L-arginine from L-ornithine and carbamoyl phosphate
Step 1 of 3: ornithine carbamoyltransferase (EC 2.1.3.3). Genes: SAMN05216551_10875 (A0A1H2PRD8)
  carbamoyl phosphate + L-ornithine = L-citrulline + phosphate + H(+) [RHEA:19513]
Step 2 of 3: argininosuccinate synthase (EC 6.3.4.5). Genes: argG (SAMN05216551_101239, A0A1H2PJ44)
  L-citrulline + L-aspartate + ATP = 2-(N(omega)-L-arginino)succinate + AMP + diphosphate + H(+) [RHEA:10932]
Step 3 of 3: argininosuccinate lyase (EC 4.3.2.1). Genes: SAMN05216551_101335 (A0A1H2PJB3), SAMN05216551_102435 (A0A1H2PMI3), argH (SAMN05216551_10450, A0A1H2PMT0)
  2-(N(omega)-L-arginino)succinate = fumarate + L-arginine [RHEA:24020]

Pathway: L-arginine biosynthesis (amino-acid biosynthesis) in Chitinasiproducens palmae.
